AMP biosynthesis via salvage pathway in Paraburkholderia tuberum

Class: Purine metabolism. Proteins placed by automatic annotation (unreviewed entries).

Sub-pathway: AMP from ADP
Step 1 of 1: adenylate kinase (EC 2.7.4.3). Genes: adk (SAMN05445850_0843, A0A1H1BHR2)
  AMP + ATP = 2 ADP [RHEA:12973]

Sub-pathway: AMP from adenine
Step 1 of 1: adenine phosphoribosyltransferase (EC 2.4.2.7). Genes: apt (SAMN05445850_1971, A0A1H1ECK9)
  AMP + diphosphate = 5-phospho-alpha-D-ribose 1-diphosphate + adenine [RHEA:16609]
